AGORA2 Phascolarctobacterium succinatutens YIT 12067: Heme synthesis
Organism: Phascolarctobacterium succinatutens YIT 12067
5 reactions and 5 genes.
Reactions are grouped by the subsystem they have in other AGORA2 strains.

1. Coproporphyrinogen Oxidase (O2 Required), EC 1.3.3.3
   Coproporphyrinogen III + 2 H+ + O2 => 2 CO2 + 2 H2O + Protoporphyrinogen IX  (cytoplasm)
   Genes: 626939.3.peg.666
   Rhea 18260; KEGG R03220; MetaNetX MNXR96880

2. glutamate-1-semialdehyde aminotransferase, EC 5.4.3.8
   L-Glutamate 1-semialdehyde <=> 5-Amino-4-oxopentanoate  (cytoplasm)
   Genes: 626939.3.peg.1309
   MetaNetX MNXR2422

3. Porphobilinogen Synthase, EC 4.2.1.24
   2 5-Amino-4-oxopentanoate => 2 H2O + H+ + Porphobilinogen  (cytoplasm)
   Genes: 626939.3.peg.1308
   Rhea 24067; KEGG R00036; MetaNetX MNXR103095

4. Hydroxymethylbilane Synthase, EC 2.5.1.61, 4.3.1.8
   H2O + 4 Porphobilinogen => Hydroxymethylbilane + 4 Ammonium  (cytoplasm)
   Genes: 626939.3.peg.1306
   Rhea 13188; KEGG R00084; MetaNetX MNXR100658

5. Uroporphyrinogen-Iii Synthase, EC 4.2.1.75
   Hydroxymethylbilane => H2O + Uroporphyrinogen III  (cytoplasm)
   Genes: 626939.3.peg.1307
   KEGG R03165; MetaNetX MNXR105139

Genes: 626939.3.peg.666, 626939.3.peg.1309, 626939.3.peg.1306, 626939.3.peg.1308, 626939.3.peg.1307